AGORA2 Enterococcus faecalis ERR1204022: Reactions with no subsystem
Organism: Enterococcus faecalis ERR1204022
11 reactions and 11 genes.

- ADP [cytosol] + 4 proton [extracellular space] + hydrogenphosphate [cytosol] -> ATP [cytosol] + Water [cytosol] + 3 proton [cytosol]. ATP synthase (four protons for one ATP) (EC 3.6.3.14), encoded by ERR1204022.contigs.RAST.CDS.2325 and unknown gene and ERR1204022.contigs.RAST.CDS.2328 and ERR1204022.contigs.RAST.CDS.2327 and unknown gene and ERR1204022.contigs.RAST.CDS.2324 and unknown gene and ERR1204022.contigs.RAST.CDS.2326 and unknown gene.
- 2 proton [cytosol] + 0.5 O2 [cytosol] + Ubiquinol-8 [cytosol] -> Water [cytosol] + 2 proton [extracellular space] + Ubiquinone-8 [cytosol]. cytochrome oxidase bd (ubiquinol-8: 2 protons) (EC 1.10.3.14), encoded by (ERR1204022.contigs.RAST.CDS.2688 and ERR1204022.contigs.RAST.CDS.2687) or (ERR1204022.contigs.RAST.CDS.2689 and ERR1204022.contigs.RAST.CDS.2690 and unknown genes.
- Reduced ferredoxin + Nicotinamide adenine dinucleotide phosphate -> Oxidized ferredoxin + proton + Nicotinamide adenine dinucleotide phosphate - reduced in the cytosol. frdo (EC 1.18.1.2), no gene assigned.
- Hydrogen [cytosol] + 2 proton [cytosol] + Ubiquinone-8 [cytosol] -> 2 proton [extracellular space] + Ubiquinol-8 [cytosol]. hydrogenase (ubiquinone-8: 2 protons) (EC 1.12.99.6), encoded by ERR1204022.contigs.RAST.CDS.2687 and unknown genes.
- proton + Nicotinamide adenine dinucleotide - reduced + Ubiquinone-8 -> Nicotinamide adenine dinucleotide + Ubiquinol-8 in the cytosol. NADH dehydrogenase (ubiquinone-8 ) (EC 1.6.5.3), encoded by ERR1204022.contigs.RAST.CDS.620 or ERR1204022.contigs.RAST.CDS.2693.
- 2 proton [cytosol] + Menaquinol 8 [cytosol] + 0.5 O2 [cytosol] -> Water [cytosol] + 2 proton [extracellular space] + Menaquinone 8 [cytosol]. cytochrome oxidase bd (menaquinol-8: 2 protons) (EC 1.10.3.12), encoded by ERR1204022.contigs.RAST.CDS.2687 or ERR1204022.contigs.RAST.CDS.2688.
- proton + Menaquinone 8 + Nicotinamide adenine dinucleotide - reduced -> Menaquinol 8 + Nicotinamide adenine dinucleotide in the cytosol. NADH dehydrogenase (menaquinone-8 & 0 protons) (EC 1.6.5.3), encoded by ERR1204022.contigs.RAST.CDS.2693 or ERR1204022.contigs.RAST.CDS.620.
- proton + Menaquinol 8 + Trimethylamine N-oxide -> Water + Menaquinone 8 + trimethylamine in the cytosol. Trimethylamine N-oxide reductase (menaquinol 8) (EC 1.6.6.9), no gene assigned.
- 0.0030965 10-Formyltetrahydrofolate + 0.0030965 2-Demethylmenaquinone 8 + 0.0030965 5-Methyltetrahydrofolate + 0.0030965 acyl carrier protein + 0.025011 Peptidoglycan polymer (n subunits) + 0.0030965 Adenosylcobalamin + 0.42793 L-alanine + 0.0030965 S-Adenosyl-L-methionine + 0.2467 L-arginine + 0.20083 L-asparagine + 0.20083 L-aspartate + 40.1102 ATP + 0.0030965 calcium(2+) + 0.0030965 Chloride + 0.010648 cardiolipin (tetraoctadecanoyl, n-C18:0) + 0.010648 cardiolipin (14-methyl-hexadecanoyl, anteiso-C17) + 0.010648 cardiolipin (15-methyl-hexadecanoyl, iso-C17) + 0.0030965 Coenzyme A + 0.0030965 Co2+ + 0.084104 CTP + 0.0030965 Cu2+ + 0.076147 L-cysteine + 0.020033 dATP + 0.012012 dCTP + 0.012012 dGTP + DNA replication + 0.020033 dTTP + 0.0030965 Flavin adenine dinucleotide oxidized + 0.0030965 Fe2+ + 0.0030965 Fe3+ + 0.21909 L-glutamine + 0.21909 L-glutamate + 0.50987 Glycine + 0.001806 glycerol teichoic acid (n=45), linked, unsubstituted + 0.001806 glycerol teichoic acid (n=45), linked, D-ala substituted + 0.001806 glycerol teichoic acid (n=45), linked, glucose substituted + 0.0030965 Reduced glutathione + 0.13541 GTP + 35.5403 Water + 0.079264 L-histidine + 0.2418 L-isoleucine + 0.0030965 potassium + 0.37539 L-leucine + 0.28544 L-lysine + 0.1278 L-methionine + 0.0030965 magnesium + 0.0030965 Mn2+ + 0.0030965 Menaquinone 8 + 0.0030965 Nicotinamide adenine dinucleotide + 0.0030965 Nicotinamide adenine dinucleotide phosphate + 0.010648 phosphatidylethanolamine (dioctadecanoyl, n-C18:0) + 0.010648 Phosphatidylethanolamine (14-methyl-hexadecanoyl, anteiso-C17) + 0.010648 Phosphatidylethanolamine (15-methyl-hexadecanoyl, iso-C17) + 0.010648 Phosphatidylglycerol (dioctadecanoyl, n-C18:0) + 0.010648 Phosphatidylglycerol (14-methyl-hexadecanoyl, anteiso-C17) + 0.010648 Phosphatidylglycerol (15-methyl-hexadecanoyl, iso-C17) + 0.15452 L-phenylalanine + 0.0030965 Protoheme + 0.18435 L-proline + Protein biosynthesis + 0.0030965 Putrescine + 0.0030965 Pyridoxal 5-phosphate + 0.0030965 Ubiquinone-8 + 0.0030965 Riboflavin + RNA transcription + 0.17946 L-serine + 0.0030965 Siroheme + 0.0030965 sulfate + 0.0030965 Spermidine + 0.001885 minor teichoic acid (acetylgalactosamine glucose phosphate, n=30) + 0.0030965 5,6,7,8-Tetrahydrofolate + 0.0030965 Thiamine diphosphate + 0.21107 L-threonine + 0.047202 L-tryptophan + 0.12068 L-tyrosine + 0.025011 Undecaprenyl diphosphate + 0.090832 UTP + 0.35223 L-valine + 0.0030965 Zinc -> 0.025011 Peptidoglycan polymer (n-1 subunits) + 40 ADP + 0.0030965 apoprotein + Produced biomass + 0.0030965 Cobinamide + 0.0030965 5,6-Dimethylbenzimidazole + 40 proton + 39.9969 hydrogenphosphate + 0.48461 Diphosphate in the cytosol. bio1, no gene assigned.
- 2-Demethylmenaquinone 8 + proton + Nicotinamide adenine dinucleotide - reduced -> 2-Demethylmenaquinol 8 + Nicotinamide adenine dinucleotide in the cytosol. NADH dehydrogenase (demethylmenaquinone-8 & 0 protons) (EC 1.6.5.3), encoded by ERR1204022.contigs.RAST.CDS.2693 or ERR1204022.contigs.RAST.CDS.620.
- 2-Demethylmenaquinol 8 + proton + Trimethylamine N-oxide -> 2-Demethylmenaquinone 8 + Water + trimethylamine in the cytosol. Trimethylamine N-oxide reductase (demethylmenaquinol 8) (EC 1.6.6.9), no gene assigned.